AGORA2 Lactobacillus rhamnosus ERR1203919, a genome-scale metabolic model of Lactobacillus rhamnosus ERR1203919: subsystems with one or two reactions
Reactions are grouped by the subsystem they have in other AGORA2 strains.

Benzoate degradation
1. 4-oxalocrotonate tautomerase, EC 5.3.2.6
   2-Hydroxymuconate ⇌ 4-Oxalocrotonate  (cytoplasm)
   Genes: ERR1203919.contigs.RAST.CDS.2416
2. 4-carboxymuconolactone decarboxylase, EC 4.1.1.44
   2-Carboxy-2,5-dihydro-5-oxofuran-2-acetate + proton → 5-Oxo-4,5-dihydrofuran-2-acetate + Carbon dioxide  (cytoplasm)
   Genes: ERR1203919.contigs.RAST.CDS.2254 or ERR1203919.contigs.RAST.CDS.2141 or ERR1203919.contigs.RAST.CDS.2140

Others
1. 5-methyltetrahydropteroyltri-l-glutamate synthesis
   proton + Nicotinamide adenine dinucleotide - reduced + L-serine + Tetrahydropteroyltri L glutamate ⇌ 5 Methyltetrahydropteroyltri L glutamate + Glycine + Water + Nicotinamide adenine dinucleotide  (cytoplasm)
2. Peptide-methionine thioredoxin-disulfide S-oxidoreductase
   Water + Peptide-L-methionine + Oxidized thioredoxin ⇌ Peptide-L-methionine (R)-S-oxide + Reduced thioredoxin  (cytoplasm)
   Genes: ERR1203919.contigs.RAST.CDS.209

Ascorbate and aldarate metabolism
1. L-ascorbate 6-phosphate lactonase, EC 3.1.1.-
   L-ascorbate-6-phosphate + Water → 3-keto-L-gulonate-6-phosphate + proton  (cytoplasm)
   Genes: ERR1203919.contigs.RAST.CDS.1213 or ERR1203919.contigs.RAST.CDS.2830

Biotin metabolism
1. biotin-carboxyl-carrier-protein:carbon-dioxide ligase (ADP-forming)
   Holocarboxylase (biotin covalent bound to Lys residue of apoC) + ATP + Bicarbonate → ADP + Carboxybiotin-carboxyl-carrier protein + proton + hydrogenphosphate  (cytoplasm)
   Genes: ERR1203919.contigs.RAST.CDS.158 and unknown genes and ERR1203919.contigs.RAST.CDS.160

Aminobenzoate degradation
1. Acylamide aminohydrolase, EC 3.5.1.4
   Benzamide + Water → benzoate + Ammonium  (cytoplasm)
   Genes: ERR1203919.contigs.RAST.CDS.592

Transport
1. Carnitine Transport by Ct2
   L-Carnitine [cytoplasm] + Sodium [cytoplasm] ⇌ L-Carnitine [extracellular] + Sodium [extracellular]

N-glycan degradation
1. Dolichyl-beta-D-mannosyl-phosphate dolichylphosphohydrolase
   Dolichyl phosphate D-mannose, human liver homolog + 10 Water ⇌ dolichyl phosphate(2-) + 10 proton + 10 D-Mannose  (cytoplasm)

Lipopolysaccharide biosynthesis
1. galactosyltransferase I (LPS core synthesis), EC 2.4.1.-
   glucosyl-inner core oligosaccharide lipid A + UDPglucose → galactosyl-glucosyl-inner core oligosaccharide lipid A + proton + UDP  (cytoplasm)
   Genes: ERR1203919.contigs.RAST.CDS.826
2. D-glycero-D-manno-heptose 1,7-bisphosphate phosphatase, EC 3.1.3.82, 3.1.3.83
   D-Glycero-D-manno-heptose 1,7-bisphosphate + Water → D-Glycero-D-manno-heptose 1-phosphate + hydrogenphosphate  (cytoplasm)
   Genes: ERR1203919.contigs.RAST.CDS.1260

tRNA Charging
1. glutamyl-tRNA reductase, EC 1.2.1.70
   L-Glutamyl-tRNA(Glu) + proton + Nicotinamide adenine dinucleotide phosphate - reduced → L-Glutamate 1-semialdehyde + Nicotinamide adenine dinucleotide phosphate + tRNA (Glu)  (cytoplasm)
2. Glutamyl-tRNA synthetase, EC 6.1.1.17
   ATP + L-glutamate + tRNA (Glu) → AMP + L-Glutamyl-tRNA(Glu) + Diphosphate  (cytoplasm)
   Genes: ERR1203919.contigs.RAST.CDS.1175

Miscellaneous
1. Carboxylic Acid Dissociation, EC 4.2.1.1
   Carbon dioxide + Water ⇌ proton + Bicarbonate  (cytoplasm)
   Genes: ERR1203919.contigs.RAST.CDS.2657

N-glycan metabolism
1. GDPmannose:Dolichyl-Phosphate O-Beta-D-Mannosyltransferase, EC 2.4.1.83
   dolichyl phosphate(2-) + GDP-alpha-D-mannose(2-) → Dolichyl phosphate D-mannose, human liver homolog + GDP  (cytoplasm)

Unassigned
1. Oxaloacetate Decarboxylase, EC 1.1.1.38, 1.1.1.40, 4.1.1.-, 4.1.1.3
   proton + Oxaloacetate → Carbon dioxide + Pyruvate  (cytoplasm)
   Genes: ERR1203919.contigs.RAST.CDS.975 or ERR1203919.contigs.RAST.CDS.967 or ERR1203919.contigs.RAST.CDS.968

Oxidative phosphorylation
1. Inorganic Diphosphatase, EC 3.6.1.1
   Water + Diphosphate → proton + 2 hydrogenphosphate  (cytoplasm)
   Genes: ERR1203919.contigs.RAST.CDS.2333

Lipoate metabolism
1. RE1944, EC 2.3.1.65
   ATP + Lipoate ⇌ lipoyl-AMP(1-) + Diphosphate  (cytoplasm)
   Genes: ERR1203919.contigs.RAST.CDS.2389

ROS detoxification
1. hydrogen peroxide reductase (thioredoxin), EC 1.11.1.7
   Hydrogen peroxide + Reduced thioredoxin → 2 Water + Oxidized thioredoxin  (cytoplasm)
   Genes: ERR1203919.contigs.RAST.CDS.2979 or ERR1203919.contigs.RAST.CDS.325

Sulfur metabolism
1. Thioredoxin reductase (EC 1.8.1.9)
   proton + Nicotinamide adenine dinucleotide phosphate - reduced + Oxidized thioredoxin ⇌ Nicotinamide adenine dinucleotide phosphate + Reduced thioredoxin  (cytoplasm)
   Genes: ERR1203919.contigs.RAST.CDS.1745 or ERR1203919.contigs.RAST.CDS.66